Organism: Hordeum vulgare
Source: MapMan bin assignment (PLAZA 5.0)

Genes assigned to this bin (1):
- Horvu_MOREX_3H01G150500

MapMan bin: RNA processing > organelle machinery > RNA modification > C-to-U RNA editing > PPR-type RNA editing factor activities > RNA editing factor (OTP81)
Identifier: 16.11.3.3.4.48
Parent bin: RNA processing > organelle machinery > RNA modification > C-to-U RNA editing > PPR-type RNA editing factor activities
